Heme O biosynthesis in Mycolicibacterium peregrinum

Class: Porphyrin-containing compound metabolism. Proteins placed by automatic annotation (unreviewed entries).

Sub-pathway: heme O from protoheme
Step 1 of 1: heme o synthase (EC 2.5.1.141). Genes: ctaB (EJD98_12110, A0A1A1YQA3)
  heme b + (2E,6E)-farnesyl diphosphate + H2O = Fe(II)-heme o + diphosphate [RHEA:28070]
